Organism: Aneurinibacillus soli. Proteins placed by automatic annotation (unreviewed entries).

Member: purine-nucleoside phosphorylase (EC 2.4.2.1). Genes: punA_2 (CB4_03299, A0A0U5AZE9), punA_1 (CB4_03298, A0A0U5B443)
  a purine 2'-deoxy-D-ribonucleoside + phosphate = a purine nucleobase + 2-deoxy-alpha-D-ribose 1-phosphate [RHEA:36431]

Pathway: purine nucleoside salvage (purine metabolism) in Aneurinibacillus soli.
